Fatty Acid Degradation in Mycobacterium europaeum CSUR P1344
Subsystem of EMBL GEMs Mycobacterium europaeum CSUR P1344, a genome-scale metabolic model of Mycobacterium europaeum CSUR P1344. It holds 3 reactions and 8 genes.
The model file names no subsystems; reactions are grouped by the subsystem or pathway that their identifiers have in BiGG, VMH, KEGG or MetaCyc, so a group may be only a fragment of its pathway.

1. Acyl-CoA dehydrogenase (butanoyl-CoA) (ACOAD1), EC 1.3.99.2
   Crotonoyl-CoA + H+ + Nicotinamide adenine dinucleotide - reduced → Butanoyl-CoA + Nicotinamide adenine dinucleotide  (cytosol)
   Genes: WP_090420768.1 or WP_090422415.1 or WP_090422643.1 or WP_090422804.1

2. Acyl-CoA dehydrogenase (hexanoyl-CoA) (ACOAD2), EC 1.3.1.44
   H+ + Trans-Hex-2-enoyl-CoA + Nicotinamide adenine dinucleotide - reduced → Hexanoyl-CoA (n-C6:0CoA) + Nicotinamide adenine dinucleotide  (cytosol)
   Genes: WP_090422643.1 or WP_090422804.1

3. Fatty acid  CoA ligase  tetradecanoate (FACOAL140)
   ATP + Coenzyme A + Tetradecanoate (n-C14:0) → AMP + Diphosphate + Tetradecanoyl-CoA (n-C14:0CoA)  (cytosol)
   Genes: WP_085239124.1 or WP_090418676.1 or WP_090419377.1 or WP_090420446.1

Genes: WP_090420768.1, WP_090422415.1, WP_090422643.1, WP_090422804.1, WP_085239124.1, WP_090418676.1, WP_090419377.1, WP_090420446.1